Organism: Seonamhaeicola aphaedonensis. Proteins placed by automatic annotation (unreviewed entries).

Sub-pathway: protoheme from protoporphyrin-IX
Step 1 of 1: protoporphyrin ferrochelatase (EC 4.98.1.1); coproporphyrin ferrochelatase (EC 4.99.1.9). Genes: hemH (DFQ02_103194, A0A3D9HHC0)
  heme b + 2 H(+) = protoporphyrin IX + Fe(2+) [RHEA:22584]
  Fe-coproporphyrin III + 2 H(+) = coproporphyrin III + Fe(2+) [RHEA:49572]

Pathway: protoheme biosynthesis (porphyrin-containing compound metabolism) in Seonamhaeicola aphaedonensis.
